MapMan bin: RNA biosynthesis > organelle machinery > RNA polymerase activities > plastid-encoded RNA polymerase (PEP) complex > essential co-factor components > component PAP3/TAC10
Species: Sorghum bicolor
Database: MapMan bin assignment (PLAZA 5.0)
Identifier: 15.6.1.2.2.3
Parent bin: RNA biosynthesis > organelle machinery > RNA polymerase activities > plastid-encoded RNA polymerase (PEP) complex > essential co-factor components

Genes assigned to this bin (1):
- LOC8056124 (protein PLASTID TRANSCRIPTIONALLY ACTIVE 10)
